Target: Dlg4
Organism: Mus musculus (translated from human by orthology)
Identifier: Q62108
Protein name: MAGUK scaffold protein DLG4

Regulation collected from pathway and interaction resources:
1. Dlgap1 (DLG-associated protein 1) activates Dlg4 [CA1, Cui2007, HINT, HPRD, KEGG, Lit-BM-17, SIGNOR, Wang; PMID 9286856, 11060025, 9024696, 9115257, 9286858, 10527873, 10844022, 22117215]
2. Erbb4 (Receptor tyrosine-protein kinase erbB-4) acts on Dlg4 [BioGRID, HINT, HPRD, IntAct, Lit-BM-17, MPPI, PhosphoPoint, SPIKE; PMID 12716924, 16767099, 10725395, 17018285, 10839362, 17145710]
3. Fyn (Tyrosine-protein kinase Fyn) activates Dlg4 [CA1, Cui2007, HPRD, PhosphoPoint, PhosphoSite, REACH, SIGNOR, SPIKE, Sparser, Wang, iPTMnet; PMID 9892651, 12419528, 18721130, 22709448, 25720756, 16713569]
4. Erbb2 (Receptor tyrosine-protein kinase erbB-2) acts on Dlg4 [CA1, Cui2007, HPRD, Lit-BM-17, NetworKIN, PhosphoPoint, SPIKE, Wang; PMID 10725395, 10839362, 11279080, 17570479, 16713569]
5. Nlgn1 (Neuroligin-1) activates Dlg4 [BioGRID, CA1, Cui2007, DOMINO, HINT, HPRD, Lit-BM-17, SIGNOR, SPIKE, Wang; PMID 30864948, 9278515, 11937501, 18923512]
6. Syngap1 (Ras/Rap GTPase-activating protein SynGAP) activates Dlg4 [CA1, Cui2007, HINT, HPRD, SIGNOR, Wang; PMID 9581761, 9620694, 37207277, 26356309]
7. Prkca acts on Dlg4 [HPRD, NetworKIN, PhosphoPoint, SPIKE; PMID 11937501, 17570479, 16713569]
8. Src (Proto-oncogene tyrosine-protein kinase Src) activates Dlg4 [CA1, Cui2007, HPRD, PhosphoSite, RLIMS-P, SIGNOR, Wang, iPTMnet; PMID 14529711, 16990796, 24981431]
9. Camk2a (Calcium/calmodulin-dependent protein kinase type II subunit alpha) acts on Dlg4 [PhosphoSite; PMID 25393018, 28692247]
10. Lyn (Tyrosine-protein kinase Lyn) acts on Dlg4 [CA1, Cui2007, HPRD, PhosphoPoint, Wang; PMID 14529711, 9892651]
11. Mapk1 (Mitogen-activated protein kinase 1) acts on Dlg4 [REACH, RLIMS-P, Sparser, iPTMnet; PMID 14741046, 26567109]
12. Nlgn2 (Neuroligin-2) activates Dlg4 [HPRD, SIGNOR; PMID 9278515, 18923512]
13. Nlgn3 activates Dlg4 [HPRD, SIGNOR; PMID 9278515, 18923512]
14. Yes1 (Tyrosine-protein kinase Yes) acts on Dlg4 [CA1, Cui2007, HPRD, PhosphoPoint, Wang; PMID 14529711, 9892651]
15. Abl1 (Tyrosine-protein kinase ABL1) activates Dlg4 [REACH, SIGNOR, Sparser; PMID 20220006]
16. Cdk5 (Cyclin-dependent kinase 5) inhibits (majority of sources) or activates Dlg4 [KEGG, REACH, SIGNOR; PMID 28502042]
17. Dlgap3 (DLG-associated protein 3) activates Dlg4 [HINT, SIGNOR; PMID 9115257]
18. Dlgap4 (DLG-associated protein 4) activates Dlg4 [HINT, HPRD, SIGNOR; PMID 9115257]
19. Dlgap5 activates Dlg4 [SIGNOR; PMID 9115257]
20. Fmr1 activates Dlg4 [SIGNOR; PMID 32118033]
21. Fus (RNA-binding protein FUS) activates Dlg4 [SIGNOR; PMID 32118033]
22. Iqsec2 activates Dlg4 [SIGNOR; PMID 18164504]
23. Kirrel3 (Kin of IRRE-like protein 3) activates Dlg4 [SIGNOR; PMID 28381988]
24. Lrfn4 (Leucine-rich repeat and fibronectin type-III domain-containing protein 4) activates Dlg4 [SIGNOR; PMID 21736948]
25. Lrrc4 (Leucine-rich repeat-containing protein 4) activates Dlg4 [SIGNOR; PMID 19467332]
26. Lrrc4b (Leucine-rich repeat-containing protein 4B) activates Dlg4 [SIGNOR; PMID 19467332]
27. Lrrc4c (Leucine-rich repeat-containing protein 4C) activates Dlg4 [SIGNOR; PMID 19467332]
28. Map3k10 (Mitogen-activated protein kinase kinase kinase 10) activates Dlg4 [CA1, Cui2007, HPRD, PhosphoPoint; PMID 11152698]
29. Mapk12 (Mitogen-activated protein kinase 12) acts on Dlg4 [HPRD, PhosphoPoint, iPTMnet; PMID 16637659]
30. Mapk8 acts on Dlg4 [REACH, Sparser, iPTMnet; PMID 24403870]
31. Mark2 acts on Dlg4 [PhosphoSite, iPTMnet; PMID 22807451]
32. Ptk2b (Protein-tyrosine kinase 2-beta) acts on Dlg4 [HPRD, PhosphoPoint; PMID 12576483]
33. Ube3a (Ubiquitin-protein ligase E3A) inhibits Dlg4 [SIGNOR; PMID 17121805]
34. Zdhhc2 (Palmitoyltransferase ZDHHC2) activates Dlg4 [SIGNOR; PMID 23836932]
35. ptchd1 (Patched domain-containing protein 1) activates Dlg4 [SIGNOR; PMID 29118110]
36. Signalling regulators without a cited paper, each activates Dlg4: Map3k13 [Wang]
37. Signalling regulators without a cited paper, each acts on Dlg4: Mapk13 [iPTMnet]
38. Lmo4 (LIM domain transcription factor LMO4) represses transcription of Dlg4 [TRRUST; PMID 18424056]
39. Phosphorylation at Thr19 by Cdk5 [REACH, SIGNOR; PMID 28502042]
40. Phosphorylation at Ser25 by Cdk5 [REACH, SIGNOR; PMID 28502042]
41. Phosphorylation at Ser35 by Cdk5 [REACH, SIGNOR; PMID 28502042]
42. Phosphorylation at Ser73 by Camk2a [PhosphoSite]
43. Phosphorylation at Thr287 by Mapk12 [PhosphoSite]
44. Phosphorylation at Ser290 by Mapk12 [PhosphoSite]
45. Phosphorylation at Tyr523 by Fyn [PhosphoSite, REACH, SIGNOR, Sparser; PMID 18721130, 25720756]; Src [PhosphoSite, RLIMS-P, SIGNOR; PMID 24981431]
46. Phosphorylation at Tyr533 by Abl1 [REACH, SIGNOR, Sparser; PMID 20220006]
47. Phosphorylation at Ser561 by Mark2 [PhosphoSite]
48. Phosphorylation at Tyr566 by Fyn [PhosphoSite]; Src [PhosphoSite]
49. Binding partners, no direction known: Actn2 [HINT, HPRD, SPIKE, Wang; PMID 12435606, 16713569]; Actn3 [CA1, Cui2007, Wang; PMID 9009191]; Adgrb1 [HPRD, LMPID; PMID 11937501, 23782696]; Adrb1 [HINT, HPRD, Lit-BM-17; PMID 10995758, 16316992, 11526121]; Apc [CancerCellMap, LMPID, Wang; PMID 12067714, 11029657]; Cacna1c [CA1, Cui2007, Wang; PMID 12850569]; Cacng2 [BioGRID, HINT, HPRD; PMID 11805122, 12359873]; Cript [CA1, Cui2007, DIP, DOMINO, HINT, HPRD, IntAct, Lit-BM-17, SPIKE, Wang; PMID 10570482, 9581762, 20018661, 11937501, 11744724, 26941280]; Dlg2 [CA1, Cui2007, HPRD, Wang; PMID 8755482, 9182804]; Dlg3 [HPRD, Lit-BM-17; PMID 10026200]; Dlg4 [HINT, HPRD; PMID 10995758, 11937501, 20227506, 22343531, 30988255, 9182804]; Dynll1 [HPRD, SPIKE; PMID 14760703, 16713569]; Erbin [CA1, Cui2007, HPRD, Wang; PMID 11279080]; Fzd1 [HPRD, SPIKE; PMID 12067714]; Fzd2 [Cui2007, HPRD, SPIKE, Wang; PMID 12067714]; Fzd4 [Cui2007, HPRD, SPIKE, Wang; PMID 12067714]; Fzd7 [Cui2007, HPRD, Lit-BM-17, SPIKE, Wang; PMID 12067714]; Grik1 [CA1, Cui2007, HPRD, Wang; PMID 12597860]; Grik2 [HINT, HPRD; PMID 11744724, 12597860, 9808460, 11276111]; Grin2c [DOMINO, HINT, HPRD, LMPID, Lit-BM-17, SPIKE; PMID 11937501, 7569905, 10336672]; Grin2d [DOMINO, HINT, HPRD, LMPID, SPIKE; PMID 11937501, 7569905, 10336672]; Grin3a [HPRD, KEGG; PMID 7569905]; Hgs [HPRD, Lit-BM-17, SPIKE; PMID 12151521, 16713569]; Htt [HPRD, KEGG, SPIKE; PMID 11319238, 16713569]; Kcna1 [DOMINO, HINT, HPRD, LMPID, Lit-BM-17, SPIKE; PMID 11937501, 12435606, 7477295, 8938729]; Kcna2 [CA1, Cui2007, HINT, HPRD, LMPID, Lit-BM-17, SPIKE, Wang; PMID 7477295, 12435606, 8938729]; Kcna3 [BioGRID, HINT, HPRD, LMPID; PMID 17854350, 21726550, 12435606, 8938729]; Kcna4 [DOMINO, HINT, HPRD, LMPID, Lit-BM-17, SPIKE; PMID 11937501, 11723117, 11744724, 12435606, 7477295, 8601796, 8938729, 9581762, 11997254]; Kcna5 [HPRD, Lit-BM-17; PMID 12435606, 12860415, 16466689]; Kcnd1 [CA1, Cui2007, Wang; PMID 11723117]
50. Binding partners, no direction known: Kcnj2 [CA1, HINT, HPRD, LMPID, Wang; PMID 8893032, 10627592, 32652058]; Kif13b [HPRD, SPIKE; PMID 10859302, 17145710]; Kif1b [HPRD, Lit-BM-17, SPIKE; PMID 12097473, 17145710]; Lrp1 [HINT, HPRD, Lit-BM-17; PMID 10827173, 17360663]; Lrrc1 [HPRD, InnateDB; PMID 11440998]; Plscr1 [Cui2007, Wang]; Q8R434 [CA1, Cui2007, HPRD, LMPID, Wang; PMID 8893032, 10627592]; Sema4c [HINT, HPRD, Lit-BM-17; PMID 11134026, 15978582]; Sipa1 [CA1, Cui2007, Wang; PMID 12059963]; Sipa1l1 [HINT, HPRD; PMID 11502259, 28973854]; Sprr2a1 [Lit-BM-17, SPIKE; PMID 18155796]; Sprr2b [Lit-BM-17, SPIKE; PMID 18155796]; Sprr2d [Lit-BM-17, SPIKE; PMID 18155796]; Sprr2e [Lit-BM-17, SPIKE; PMID 18155796]; Sprr2f [Lit-BM-17, SPIKE; PMID 18155796]; Sprr2g [Lit-BM-17, SPIKE; PMID 18155796]; Sprr2h [Lit-BM-17, SPIKE; PMID 18155796]; Sprr2i [Lit-BM-17, SPIKE; PMID 18155796]; Sprr2k [Lit-BM-17, SPIKE; PMID 18155796]